Sulfur metabolism in Ciona intestinalis

Class: Energy metabolism. Proteins placed by automatic annotation (unreviewed entries).

Member: sulfite oxidase (EC 1.8.3.1). Genes: LOC100178002 (H2Y1E6)
  sulfite + O2 + H2O = sulfate + H2O2 [RHEA:24600]
